IMP biosynthesis via salvage pathway in Trichomonas vaginalis

Class: Purine metabolism. Proteins placed by automatic annotation (unreviewed entries).

Sub-pathway: IMP from hypoxanthine
Step 1 of 1: hypoxanthine phosphoribosyltransferase (EC 2.4.2.8). Genes: TVAG_243770 (A0A024E134), TVAG_243770.2 (A0A024E1H2)
  IMP + diphosphate = hypoxanthine + 5-phospho-alpha-D-ribose 1-diphosphate [RHEA:17973]
